A KEGG organism pathway
Organism: Streptococcus toyakuensis (Prokaryotes > Bacteria > Bacilli > Streptococcus)
Genes are placed on KEGG's reference pathway by orthology. The organism may not use every step.

Reaction sequence 1 (genes listed for only part of it)
1. CO2 + D-Ribulose 1,5-bisphosphate => 3-Phospho-D-glycerate. Reaction R00024. No gene is listed for this step.
2. 3-Phospho-D-glycerate => 3-Phospho-D-glyceroyl phosphate. ATP + 3-Phospho-D-glycerate <=> ADP + 3-Phospho-D-glyceroyl phosphate (R01512, EC 2.7.2.3). Catalysed by phosphoglycerate kinase: pgk (STYK_03170).
3. 3-Phospho-D-glyceroyl phosphate => D-Glyceraldehyde 3-phosphate. D-Glyceraldehyde 3-phosphate + Orthophosphate + NAD+ <=> 3-Phospho-D-glyceroyl phosphate + NADH + H+ (R01061, EC 1.2.1.12). Catalysed by glyceraldehyde 3-phosphate dehydrogenase (phosphorylating): gapA (STYK_02060).
4. D-Glyceraldehyde 3-phosphate <=> Glycerone phosphate (R01015, EC 5.3.1.1). Catalysed by triosephosphate isomerase (TIM): tpiA (STYK_15000).
5. D-Glyceraldehyde 3-phosphate + Glycerone phosphate => D-Fructose 1,6-bisphosphate. D-Fructose 1,6-bisphosphate <=> Glycerone phosphate + D-Glyceraldehyde 3-phosphate (R01068, EC 4.1.2.13). Catalysed by fructose-bisphosphate aldolase, class II: STYK_06370.
6. D-Fructose 1,6-bisphosphate => D-Fructose 6-phosphate. Reaction R00762. No gene is listed for this step.
7. D-Fructose 6-phosphate + D-Glyceraldehyde 3-phosphate <=> D-Erythrose 4-phosphate + D-Xylulose 5-phosphate (R01067, EC 2.2.1.1). Catalysed by transketolase: tktN (STYK_01210), tktC (STYK_01220), tktA (STYK_02010).
8. D-Erythrose 4-phosphate + Glycerone phosphate => Sedoheptulose 1,7-bisphosphate. Sedoheptulose 1,7-bisphosphate <=> Glycerone phosphate + D-Erythrose 4-phosphate (R01829, EC 4.1.2.13). Catalysed by fructose-bisphosphate aldolase, class II: STYK_06370.
9. From the product of step 7: D-Erythrose 4-phosphate + D-Fructose 6-phosphate => Sedoheptulose 7-phosphate + D-Glyceraldehyde 3-phosphate. Reaction R08575. No gene is listed for this step.
10. From the product of step 8: Sedoheptulose 1,7-bisphosphate => Sedoheptulose 7-phosphate. Reaction R01845. No gene is listed for this step.
11. Sedoheptulose 7-phosphate + D-Glyceraldehyde 3-phosphate <=> D-Ribose 5-phosphate + D-Xylulose 5-phosphate (R01641, EC 2.2.1.1). Catalysed by transketolase: tktN, tktC, tktA.
12. D-Ribose 5-phosphate <=> D-Ribulose 5-phosphate (R01056, EC 5.3.1.6). Catalysed by ribose 5-phosphate isomerase A: rpiA (STYK_07920).
13. From the product of step 11: D-Xylulose 5-phosphate => D-Ribulose 5-phosphate. D-Ribulose 5-phosphate <=> D-Xylulose 5-phosphate (R01529, EC 5.1.3.1). Catalysed by ribulose-phosphate 3-epimerase: rpe (STYK_02610).
14. D-Ribulose 5-phosphate => D-Ribulose 1,5-bisphosphate. Reaction R01523. No gene is listed for this step.

Further reactions
* Phosphoenolpyruvate => Oxaloacetate. Orthophosphate + Oxaloacetate <=> H2O + Phosphoenolpyruvate + CO2 (R00345, EC 4.1.1.31). Catalysed by phosphoenolpyruvate carboxylase: ppc (STYK_08910).

The pathway described above: Carbon fixation in photosynthetic organisms - Streptococcus toyakuensis
KEGG pathway stoy00710
Class: Metabolism > Energy metabolism
